Glutathione metabolism in Longibacter salinarum

Class: Sulfur metabolism. Proteins placed by automatic annotation (unreviewed entries).

Member: glutathione gamma-glutamate hydrolase (EC 3.4.19.13); gamma-glutamyltransferase (EC 2.3.2.2). Genes: ggt (CRI94_11580, A0A2A8CXC5)
  glutathione + H2O = L-cysteinylglycine + L-glutamate [RHEA:28807]
  an N-terminal (5-L-glutamyl)-[peptide] + an alpha-amino acid = 5-L-glutamyl amino acid + an N-terminal L-alpha-aminoacyl-[peptide] [RHEA:23904]
  an S-substituted glutathione + H2O = an S-substituted L-cysteinylglycine + L-glutamate [RHEA:59468]
Member: glutathione gamma-glutamate hydrolase (EC 3.4.19.13); gamma-glutamyltransferase (EC 2.3.2.2). Genes: ggt (CRI94_16620, A0A2A8CU16)
  an S-substituted glutathione + H2O = an S-substituted L-cysteinylglycine + L-glutamate [RHEA:59468]
  an N-terminal (5-L-glutamyl)-[peptide] + an alpha-amino acid = 5-L-glutamyl amino acid + an N-terminal L-alpha-aminoacyl-[peptide] [RHEA:23904]
  glutathione + H2O = L-cysteinylglycine + L-glutamate [RHEA:28807]
